# Vesicle trafficking > post-Golgi trafficking > vesicle tethering > TRAPP-II complex-specific components > component TRAPPC2L

Organism: Triticum dicoccoides
Source: MapMan bin assignment (PLAZA 5.0)

Genes assigned to this bin (1):
- TRIDC5AG049150

Identifier: 22.3.4.6.3
Parent bin: Vesicle trafficking > post-Golgi trafficking > vesicle tethering > TRAPP-II complex-specific components
